Polyamine metabolism > polyamine conjugation > spermidine hydroxycinnamoyl transferase
Tripterygium wilfordii, MapMan bin assignment (PLAZA 5.0)

Identifier: 8.4.2
Parent bin: Polyamine metabolism > polyamine conjugation

Genes assigned to this bin (1):
- TWI75G0717
